DNA replication - Borreliella yangtzensis
KEGG pathway byn03030
Organism: Borreliella yangtzensis (Prokaryotes > Bacteria > Spirochaetota > Borreliella)
The steps and any description are KEGG's general ones. This genome's genes are matched to them by orthology.
Class: Genetic Information Processing > Replication and repair

Genes
- dnaE (QIA34_03445): DNA polymerase III subunit alpha [K02337; EC 2.7.7.7]
- dnaX (QIA34_02875): DNA polymerase III subunit gamma/tau [K02343; EC 2.7.7.7]
- QIA34_04415: hypothetical protein [K02343; EC 2.7.7.7]
- holA (QIA34_02820): DNA polymerase III subunit delta [K02340; EC 2.7.7.7]
- dnaN (QIA34_02735): DNA polymerase III subunit beta [K02338; EC 2.7.7.7]
- dnaB (QIA34_01110): replicative DNA helicase [K02314; EC 5.6.2.3]
- dnaG (QIA34_04140): DNA primase [K02316; EC 2.7.7.101]
- QIA34_01125: single-stranded DNA-binding protein [K03111]
- QIA34_00790: ribonuclease HII [K03470; EC 3.1.26.4]
- polA (QIA34_03285): DNA polymerase I [K02335; EC 2.7.7.7]
- ligA (QIA34_03305): NAD-dependent DNA ligase LigA [K01972; EC 6.5.1.2]
